Organism: Paenibacillus yonginensis. Proteins placed by automatic annotation (unreviewed entries).

Sub-pathway: N(2)-acetyl-L-ornithine from L-glutamate
Step 1 of 4: amino-acid N-acetyltransferase (EC 2.3.1.1); glutamate N-acetyltransferase (EC 2.3.1.35). Genes: argJ (AWM70_17065, A0A1B1N3R3)
  L-glutamate + acetyl-CoA = N-acetyl-L-glutamate + CoA + H(+) [RHEA:24292]
  N(2)-acetyl-L-ornithine + L-glutamate = N-acetyl-L-glutamate + L-ornithine [RHEA:15349]
Step 2 of 4: acetylglutamate kinase (EC 2.7.2.8). Genes: argB (AWM70_17060, A0A1B1N3S6)
  N-acetyl-L-glutamate + ATP = N-acetyl-L-glutamyl 5-phosphate + ADP [RHEA:14629]
Step 3 of 4: N-acetyl-gamma-glutamyl-phosphate reductase (EC 1.2.1.38). Genes: argC (AWM70_17070, A0A1B1N3U4)
  N-acetyl-L-glutamate 5-semialdehyde + phosphate + NADP(+) = N-acetyl-L-glutamyl 5-phosphate + NADPH + H(+) [RHEA:21588]
Step 4 of 4: acetylornithine transaminase (EC 2.6.1.11). Genes: argD (AWM70_17055, A0A1B1N3U2)
  N(2)-acetyl-L-ornithine + 2-oxoglutarate = N-acetyl-L-glutamate 5-semialdehyde + L-glutamate [RHEA:18049]

Sub-pathway: carbamoyl phosphate from bicarbonate
Step 1 of 1: carbamoyl-phosphate synthase (glutamine-hydrolyzing) (EC 6.3.5.5). Genes: carA (AWM70_11160, A0A1B1N0Z8)
  hydrogencarbonate + L-glutamine + 2 ATP + H2O = carbamoyl phosphate + L-glutamate + 2 ADP + phosphate + 2 H(+) [RHEA:18633]
  L-glutamine + H2O = L-glutamate + NH4(+) [RHEA:15889]
Step 1 of 1: carbamoyl-phosphate synthase (glutamine-hydrolyzing) (EC 6.3.5.5); carbamoyl-phosphate synthase (ammonia) (EC 6.3.4.16). Genes: carB (AWM70_11155, A0A1B1N0Z9)
  hydrogencarbonate + L-glutamine + 2 ATP + H2O = carbamoyl phosphate + L-glutamate + 2 ADP + phosphate + 2 H(+) [RHEA:18633]
  hydrogencarbonate + NH4(+) + 2 ATP = carbamoyl phosphate + 2 ADP + phosphate + 2 H(+) [RHEA:18029]

Sub-pathway: L-arginine from L-ornithine and carbamoyl phosphate
Step 2 of 3: argininosuccinate synthase (EC 6.3.4.5). Genes: argG (AWM70_17045, A0A1B1N3Q9)
  L-citrulline + L-aspartate + ATP = 2-(N(omega)-L-arginino)succinate + AMP + diphosphate + H(+) [RHEA:10932]
Step 3 of 3: argininosuccinate lyase (EC 4.3.2.1). Genes: argH (AWM70_17040, A0A1B1N3T3)
  2-(N(omega)-L-arginino)succinate = fumarate + L-arginine [RHEA:24020]

Not placed at a step:
Other members. Genes: argR (AWM70_10195, A0A1B1N0H0)

Pathway: L-arginine biosynthesis (amino-acid biosynthesis) in Paenibacillus yonginensis.
